Redox homeostasis > tocopherol biosynthesis > phytyl-phosphate kinase (VTE6)
Zea mays, MapMan bin assignment (MapMan store resource 537)

Identifier: 10.6.8
Parent bin: Redox homeostasis > tocopherol biosynthesis

Genes assigned to this bin (1):
- LOC100283913 (putative conserved membrane protein)
